GMP biosynthesis in Tissierella creatinophila DSM 6911

Class: Purine metabolism. Proteins placed by automatic annotation (unreviewed entries).

Other members. Genes: guaA (TICRE_15320, A0A1U7M593)
